Acetoin degradation in Virgibacillus salinus

Class: Ketone degradation. Proteins placed by automatic annotation (unreviewed entries).

Other members. Genes: SAMN05216231_1423 (A0A1H1ARM4)
